S-adenosylmethioninamine biosynthesis in Xenorhabdus miraniensis

Class: Amine and polyamine biosynthesis. Proteins placed by automatic annotation (unreviewed entries).

Sub-pathway: S-adenosylmethioninamine from S-adenosyl-L-methionine
Step 1 of 1: adenosylmethionine decarboxylase (EC 4.1.1.50). Genes: speH (Xmir_02363, A0A2D0JPQ2), speD (Xmir_01066, A0A2D0JTI6)
  S-adenosyl-L-methionine + H(+) = S-adenosyl 3-(methylsulfanyl)propylamine + CO2 [RHEA:15981]
